Organism: Chenopodium quinoa
Source: MapMan bin assignment (MapMan store resource 546)

Factor (1):
aur62011445-ra

Factor (2):
aur62006982-ra, aur62000629-ra

MapMan bin: Chromatin organisation > nucleosome remodeling > other chromatin remodeling activities > Rad54-like group
Identifier: 12.4.8.1
Parent bin: Chromatin organisation > nucleosome remodeling > other chromatin remodeling activities
Child terms with annotated genes: Chromatin organisation > nucleosome remodeling > other chromatin remodeling activities > Rad54-like group > chromatin remodeling factor (RAD54) (1); Chromatin organisation > nucleosome remodeling > other chromatin remodeling activities > Rad54-like group > chromatin remodeling factor (ATRX) (2)
